Organism: Brachypodium distachyon
Source: MapMan bin assignment (PLAZA 5.0)

Genes assigned to this bin (1):
- LOC100829300 (serine/threonine-protein kinase VPS15)

MapMan bin: Protein homeostasis > autophagy > nucleation complexes > regulatory kinase component VPS15
Identifier: 19.3.2.4
Parent bin: Protein homeostasis > autophagy > nucleation complexes
